Organism: Streptomyces dangxiongensis. Proteins placed by automatic annotation (unreviewed entries).

Member: coproporphyrinogen III oxidase (coproporphyrin-forming) (EC 1.3.3.15). Genes: hemG (D9753_07800, A0A3G2JBR1)
  coproporphyrinogen III + 3 O2 = coproporphyrin III + 3 H2O2 [RHEA:43436]
Member: coproporphyrin ferrochelatase (EC 4.99.1.9). Genes: cpfC (D9753_08785, A0A3G2J9M1)
  Fe-coproporphyrin III + 2 H(+) = coproporphyrin III + Fe(2+) [RHEA:49572]

Pathway: protoheme biosynthesis (porphyrin-containing compound metabolism) in Streptomyces dangxiongensis.
